Path2Models BMID000000142066: genome-scale metabolic model of Naumovozyma dairenensis (strain ATCC 10597 / BCRC 20456 / CBS 421 / NBRC 0211 / NRRL Y-12639)
Generated automatically from KEGG and MetaCyc with the SuBliMinaL Toolbox for the Path2Models project (PMID 24180668). The file also holds 928 placeholder transport steps without genes, one for each metabolite, which are not listed.

The model has 933 reactions, 1798 metabolites and 592 genes. Metabolites by compartment: intracellular 883, extracellular 882, biomass 33.
The model assigns no subsystems; reactions are grouped by the KEGG pathway of their KEGG reaction, so a group may be only a fragment of its pathway. Arrows are two-way because the pipeline did not curate directions.

Subsystems (reactions, genes):
- Purine metabolism: 64, 82
- Pyrimidine metabolism: 57, 65
- Fatty acid biosynthesis: 45, 14
- Glycolysis / Gluconeogenesis: 40, 43
- Arginine and proline metabolism: 39, 27
- Glycerophospholipid metabolism: 38, 28
- Pyruvate metabolism: 33, 36
- Glycine, serine and threonine metabolism: 30, 29
- Cysteine and methionine metabolism: 30, 22
- Alanine, aspartate and glutamate metabolism: 29, 23
- Amino sugar and nucleotide sugar metabolism: 27, 27
- Citrate cycle (TCA cycle): 26, 29
- Phenylalanine, tyrosine and tryptophan biosynthesis: 26, 16
- N-Glycan biosynthesis: 25, 28
- One carbon pool by folate: 24, 17
- Aminoacyl-tRNA biosynthesis: 24, 37
- Steroid biosynthesis: 23, 17
- Methane metabolism: 22, 34
- Glutathione metabolism: 22, 21
- Valine, leucine and isoleucine biosynthesis: 22, 10
- Carbon fixation pathways in prokaryotes: 21, 42
- Pentose phosphate pathway: 19, 24
- Pantothenate and CoA biosynthesis: 19, 17
- Folate biosynthesis: 19, 7
- Reactions with no subsystem: 18, 29
- Porphyrin and chlorophyll metabolism: 18, 16
- Carbon fixation in photosynthetic organisms: 17, 21
- Terpenoid backbone biosynthesis: 17, 17
- Starch and sucrose metabolism: 15, 18
- Valine, leucine and isoleucine degradation: 15, 15
- Butanoate metabolism: 15, 19
- Glyoxylate and dicarboxylate metabolism: 15, 22
- Lysine degradation: 15, 14
- Ubiquinone and other terpenoid-quinone biosynthesis: 15, 9
- Fructose and mannose metabolism: 13, 16
- Biosynthesis of unsaturated fatty acids: 13, 11
- Tryptophan metabolism: 13, 10
- Glycerolipid metabolism: 13, 16
- Lysine biosynthesis: 13, 11
- Various types of N-glycan biosynthesis: 13, 18
- Vitamin B6 metabolism: 13, 5
- Nicotinate and nicotinamide metabolism: 13, 8
- Galactose metabolism: 12, 12
- Fatty acid elongation: 12, 11
- Fatty acid degradation: 12, 12
- Sphingolipid metabolism: 12, 10
- Inositol phosphate metabolism: 11, 10
- Histidine metabolism: 11, 10
- Riboflavin metabolism: 11, 9
- Propanoate metabolism: 10, 9
- Sulfur metabolism: 10, 7
- Glycosylphosphatidylinositol(GPI)-anchor biosynthesis: 10, 17
- Ether lipid metabolism: 9, 6
- beta-Alanine metabolism: 8, 8
- Thiamine metabolism: 8, 4
- Tyrosine metabolism: 6, 8
- Nitrogen metabolism: 6, 5
- Lipoic acid metabolism: 6, 3
- Cyanoamino acid metabolism: 5, 6
- Taurine and hypotaurine metabolism: 5, 7
- Phenylalanine metabolism: 5, 5
- Selenocompound metabolism: 5, 5
- Arachidonic acid metabolism: 5, 4
- alpha-Linolenic acid metabolism: 5, 2
- Chloroalkane and chloroalkene degradation: 5, 6
- Pentose and glucuronate interconversions: 4, 6
- Streptomycin biosynthesis: 4, 9
- Biotin metabolism: 4, 2
- Steroid hormone biosynthesis: 4, 1
- D-Glutamine and D-glutamate metabolism: 3, 4
- Glucosinolate biosynthesis: 3, 2
- Other types of O-glycan biosynthesis: 3, 9
- Sesquiterpenoid and triterpenoid biosynthesis: 3, 2
- Ascorbate and aldarate metabolism: 2, 3
- Synthesis and degradation of ketone bodies: 2, 2
- Novobiocin biosynthesis: 2, 6
- Isoquinoline alkaloid biosynthesis: 2, 4
- C5-Branched dibasic acid metabolism: 2, 3
- Tropane, piperidine and pyridine alkaloid biosynthesis: 2, 4
- Chlorocyclohexane and chlorobenzene degradation: 2, 1
- Retinol metabolism: 2, 3
- Benzoate degradation: 1, 1
- Styrene degradation: 1, 1
- Tetracycline biosynthesis: 1, 1
- Aflatoxin biosynthesis: 1, 1
- Carotenoid biosynthesis: 1, 1
- Phosphonate and phosphinate metabolism: 1, 1
- Linoleic acid metabolism: 1, 1
- Zeatin biosynthesis: 1, 1
- Fluorobenzoate degradation: 1, 1
- Butirosin and neomycin biosynthesis: 1, 4
- Biosynthesis of ansamycins: 1, 2
- Limonene and pinene degradation: 1, 3

Biomass reaction BIOMASS_REACTION: glycine + L-tyrosine zwitterion + L-aspartate(1-) + L-lysinium(1+) + L-threonine zwitterion + L-isoleucine zwitterion + L-leucine zwitterion + L-valine zwitterion + L-argininium(1+) + L-asparagine zwitterion + glutamate(1-) + L-glutamine zwitterion + L-proline + L-histidine zwitterion + L-alanine zwitterion + L-serine + L-cysteine zwitterion + L-methionine zwitterion + L-phenylalanine + L-tryptophan zwitterion + AMP + GMP(3-) + CMP + UMP(2-) + dAMP + dGMP(2-) + dCMP(2-) + dTMP + glycogen + ATP => ADP + phosphate + biomass